beta-Lactam resistance - Arthrobacter sunyaminii
KEGG pathway asun01501
Organism: Arthrobacter sunyaminii (Prokaryotes > Bacteria > Actinomycetota > Arthrobacter)
Projected from a reference pathway through KEGG orthologs, so not all of it need apply to this organism.
Class: Human Diseases > Drug resistance: antimicrobial

The beta-lactam antibiotics are the most widely used group of antibiotics, which exert their effect by interfering with the structural crosslinking of peptidoglycans in bacterial cell walls. Over the past decades, a rapid increase in the number of beta-lactam-resistant clinical isolates is observed. Bacterial resistance to beta-lactam antibiotics can be achieved by any of the following strategies: producing inactivating enzymes called beta-lactamases, altering the beta-lactam targets of penicillin-binding proteins (PBPs), reducing transport of beta-lactams into the periplasmic space via changes in porins, and using the mechanisms for exclusion of beta-lactams by way of efflux pumps. Resistance may result from intrinsic properties of organisms, through gene mutations, and through plasmid- and transposon-specified genes.

Interactions and regulation (reference wiring, genes placed by orthology):
Key: -> activation, -| inhibition, => induced expression, =| repressed expression, --- binding, -+- dissociation, ..> indirect effect, -/- lost interaction, ... state change.
beta-Lactam antibiotics -| KG104_06810 [ftsI]
beta-Lactam antibiotics -> KG104_13830 [oppA] group (KG104_13830 [oppA], KG104_13825 [oppB], KG104_13820 [oppC], KG104_12500 [oppF], KG104_13040 [oppF], KG104_13815 [oppF]) (indirect effect)
beta-Lactam antibiotics -> KG104_07165 [blaR1]

Genes:
KG104_13830: ABC transporter substrate-binding protein [K15580]
KG104_13825: ABC transporter permease [K15581]
KG104_13820: ABC transporter permease [K15582]
KG104_12500: ABC transporter ATP-binding protein [K10823, K15583]
KG104_13040: ABC transporter ATP-binding protein [K10823, K15583]
KG104_13815: ABC transporter ATP-binding protein [K10823, K15583]
KG104_07165: M56 family metallopeptidase [K02172]
KG104_06810: penicillin-binding protein 2 [K03587; EC 3.4.16.4]
